Pathway: Ferroptosis - Emys orbicularis (European pond turtle)
KEGG pathway eob04216
Organism: Emys orbicularis (European pond turtle) (Eukaryotes > Animals > Reptiles > Testudines)
Genes are placed on KEGG's reference pathway by orthology. The organism may not use every step.
Only part of this genome's gene assignments is listed here.
Class: Cellular Processes > Cell growth and death

## Interactions and regulation (reference wiring, genes placed by orthology)
* Key: -> activation, -| inhibition, => induced expression, =| repressed expression, --- binding, -+- dissociation, ..> indirect effect, -/- lost interaction, ... state change.
* VDAC3 -> Hydroxyl radical/Hydrogen peroxide (indirect effect)
* CYBB -> Hydroxyl radical/Hydrogen peroxide (indirect effect)

## Genes
* SAT1 (135884941): diamine acetyltransferase 1 [K00657; EC 2.3.1.57]
* ACSL1 (135879369): long-chain-fatty-acid---CoA ligase [K01897; EC 6.2.1.3]
* ACSL5 (135880774): long-chain-fatty-acid---CoA ligase [K01897; EC 6.2.1.3]
* ACSL6 (135883153): long-chain-fatty-acid---CoA ligase [K01897; EC 6.2.1.3]
* ACSL4 (135883651): long-chain-fatty-acid---CoA ligase [K01897; EC 6.2.1.3]
* ACSL3 (135884074): long-chain-fatty-acid---CoA ligase [K01897; EC 6.2.1.3]
* ATG7 (135881690): ubiquitin-like modifier-activating enzyme ATG7 [K08337]
* ATG5 (135875739): autophagy-related protein 5 [K08339]
* STEAP3 (135885436): metalloreductase STEAP3 [K10142; EC 1.16.1.-]
* MAP1LC3A (135886686): microtubule-associated protein 1 light chain [K10435]
* MAP1LC3B (135889063): microtubule-associated protein 1 light chain [K10435]
* GCLC (135875798): glutamate---cysteine ligase catalytic subunit [K11204; EC 6.3.2.2]
* GCLM (135882235): glutamate---cysteine ligase regulatory subunit [K11205]
* LPCAT3 (135888464): lysophospholipid acyltransferase 5 [K13515; EC 2.3.1.23, 2.3.1.-]
* CP (135884173): ceruloplasmin [K13624; EC 1.16.3.1]
* 135873808: solute carrier family 40 (iron-regulated transporter), member 1 [K14685]
* SLC40A1 (135885389): solute carrier family 40 (iron-regulated transporter), member 1 [K14685]
* SLC39A8 (135879397): solute carrier family 39 (zinc transporter), member 8 [K14714]
* VDAC3 (135874369): voltage-dependent anion channel protein 3 [K15041]
* CYBB (135875175): NADPH oxidase 2 [K21421; EC 1.-.-.-]
* GSS (135886677): glutathione synthase [K21456; EC 6.3.2.3]
